Galactose metabolism in Prevotella intermedia

Class: Carbohydrate metabolism. Proteins placed by automatic annotation (unreviewed entries).

Member: UDP-glucose 4-epimerase (EC 5.1.3.2). Genes: galE (D2S45_07085, A0A0S3UII7)
  UDP-alpha-D-glucose = UDP-alpha-D-galactose [RHEA:22168]
